Glutathione metabolism in Polynucleobacter campilacus

Class: Sulfur metabolism. Proteins placed by automatic annotation (unreviewed entries).

Member: glutathione gamma-glutamate hydrolase (EC 3.4.19.13); gamma-glutamyltransferase (EC 2.3.2.2). Genes: CBI31_05195 (A0A254PWQ9)
  glutathione + H2O = L-cysteinylglycine + L-glutamate [RHEA:28807]
  an S-substituted glutathione + H2O = an S-substituted L-cysteinylglycine + L-glutamate [RHEA:59468]
  an N-terminal (5-L-glutamyl)-[peptide] + an alpha-amino acid = 5-L-glutamyl amino acid + an N-terminal L-alpha-aminoacyl-[peptide] [RHEA:23904]
